One subsystem of AGORA2 Lachnospiraceae nov ERR2221344, a genome-scale metabolic model of Lachnospiraceae nov ERR2221344, version 2.01: 11 reactions and 15 genes.
Reactions are grouped by the subsystem they have in other AGORA2 strains.

1. 3-deoxy-D-arabino-heptulosonate 7-phosphate synthetase, EC 4.1.2.15
   D-Erythrose 4-phosphate + H2O + Phosphoenolpyruvate -> 2-Dehydro-3-deoxy-D-arabino-heptonate 7-phosphate + phosphate  (cytoplasm)
   Genes: ERR2221344.contigs.RAST.CDS.5076 and ERR2221344.contigs.RAST.CDS.2636 and unknown gene
   MetaNetX MNXR1486

2. 3-dehydroquinate synthase, EC 4.2.3.4
   2-Dehydro-3-deoxy-D-arabino-heptonate 7-phosphate -> 3-Dehydroquinate + phosphate  (cytoplasm)
   Genes: ERR2221344.contigs.RAST.CDS.4349
   MetaNetX MNXR1594

3. 3-dehydroquinate dehydratase, irreversible, EC 4.2.1.10
   3-Dehydroquinate -> 3-Dehydroshikimate + H2O  (cytoplasm)
   Genes: ERR2221344.contigs.RAST.CDS.3159 or ERR2221344.contigs.RAST.CDS.2198
   MetaNetX MNXR55233

4. shikimate dehydrogenase, EC 1.1.1.25
   3-Dehydroshikimate + H+ + NADPH <-> NADP+ + Shikimate  (cytoplasm)
   Genes: ERR2221344.contigs.RAST.CDS.290 or ERR2221344.contigs.RAST.CDS.2200
   MetaNetX MNXR55917

5. shikimate kinase, EC 2.7.1.71
   ATP + Shikimate -> ADP + H+ + Shikimate 5-phosphate  (cytoplasm)
   Genes: ERR2221344.contigs.RAST.CDS.1230 or ERR2221344.contigs.RAST.CDS.3947
   MetaNetX MNXR4842

6. 3-phosphoshikimate 1-carboxyvinyltransferase, EC 2.5.1.19
   Phosphoenolpyruvate + Shikimate 5-phosphate <-> 5-O-(1-Carboxyvinyl)-3-phosphoshikimate + phosphate  (cytoplasm)
   Genes: ERR2221344.contigs.RAST.CDS.5074
   MetaNetX MNXR4464

7. chorismate synthase, EC 4.2.3.5
   5-O-(1-Carboxyvinyl)-3-phosphoshikimate -> chorismate + phosphate  (cytoplasm)
   Genes: ERR2221344.contigs.RAST.CDS.2788
   MetaNetX MNXR1160

8. 4-hydroxy-2-oxopentanoate aldolase, EC 4.1.3.39
   4-Hydroxy-2-oxopentanoate -> Acetaldehyde + Pyruvate  (cytoplasm)
   Genes: ERR2221344.contigs.RAST.CDS.1801
   MetaNetX MNXR2997

9. L-arogenate:2-oxoglutarate aminotransferase, EC 2.6.1.57
   L-Arogenate + Oxaloacetate <-> L-aspartate + Prephenate  (cytoplasm)
   Genes: ERR2221344.contigs.RAST.CDS.1296
   MetaNetX MNXR8691

10. prephenate dehydratase, EC 4.2.1.51
   H+ + Prephenate -> CO2 + H2O + keto-phenylpyruvate  (cytoplasm)
   Genes: ERR2221344.contigs.RAST.CDS.4853
   MetaNetX MNXR4404

11. Phenylalanine Transaminase, EC 2.6.1.1, 2.6.1.42, 2.6.1.5, 2.6.1.57, 2.6.1.58, 2.6.1.9
   2-Oxoglutarate + L-phenylalanine <-> L-glutamate + keto-phenylpyruvate  (cytoplasm)
   Genes: ERR2221344.contigs.RAST.CDS.1296 or (ERR2221344.contigs.RAST.CDS.1297 and unknown gene)
   Rhea 25155; KEGG R00694; MetaNetX MNXR102631

Subsystem: Phenylalanine metabolism